Glycerolipid metabolism in Bariatricus massiliensis AT12
Subsystem of EMBL GEMs Bariatricus massiliensis AT12, a genome-scale metabolic model of Bariatricus massiliensis AT12. It holds 3 reactions and 5 genes.
The model file names no subsystems; reactions are grouped by the subsystem or pathway that their identifiers have in BiGG, VMH, KEGG or MetaCyc, so a group may be only a fragment of its pathway.

- D-Glyceraldehyde + H+ + NADPH => Glycerol + NADP+ in the cytosol. Alcohol dehydrogenase  glycerol  NADP (EC 1.1.1.72), encoded by WP_066735967.1 or WP_066737841.1.
- ATP + Dihydroxyacetone => ADP + Dihydroxyacetone phosphate + H+ in the cytosol. Dihydroxyacetone kinase (EC 2.7.1.29), encoded by WP_066730687.1.
- D-Glyceraldehyde + H2O + NAD+ => (R)-Glycerate + 2 H+ + NADH in the cytosol. D-Glyceraldehyde dehydrogenase (EC 1.2.1.3), encoded by WP_066733170.1 or WP_066736209.1.